Glutathione metabolism in Sphingobacterium wenxiniae

Class: Sulfur metabolism. Proteins placed by automatic annotation (unreviewed entries).

Member: gamma-glutamyltransferase (EC 2.3.2.2); glutathione gamma-glutamate hydrolase (EC 3.4.19.13). Genes: SAMN05660206_103156 (A0A1I6R7B4)
  an N-terminal (5-L-glutamyl)-[peptide] + an alpha-amino acid = 5-L-glutamyl amino acid + an N-terminal L-alpha-aminoacyl-[peptide] [RHEA:23904]
  glutathione + H2O = L-cysteinylglycine + L-glutamate [RHEA:28807]
  an S-substituted glutathione + H2O = an S-substituted L-cysteinylglycine + L-glutamate [RHEA:59468]
